Methylglyoxal degradation in Lysobacter antibioticus

Class: Secondary metabolite metabolism. Proteins placed by automatic annotation (unreviewed entries).

Sub-pathway: (R)-lactate from methylglyoxal
Step 1 of 2: lactoylglutathione lyase (EC 4.4.1.5). Genes: gloA (LA76x_1212, A0A0S2F775)
  (R)-S-lactoylglutathione = methylglyoxal + glutathione [RHEA:19069]
Step 2 of 2: hydroxyacylglutathione hydrolase (EC 3.1.2.6). Genes: gloB (LA76x_3545, A0A0S2FDS7)
  an S-(2-hydroxyacyl)glutathione + H2O = a 2-hydroxy carboxylate + glutathione + H(+) [RHEA:21864]
